Glyoxylate cycle in Paraburkholderia ginsengisoli

Class: Carbohydrate metabolism. Proteins placed by automatic annotation (unreviewed entries).

Sub-pathway: (S)-malate from isocitrate
Step 2 of 2: malate synthase (EC 2.3.3.9). Genes: I6I06_02680 (A0A7T4N370), glcB (I6I06_04130, A0A7T4N3Q6)
  glyoxylate + acetyl-CoA + H2O = (S)-malate + CoA + H(+) [RHEA:18181]
